# Pseudomonas plecoglossicida D07

Carbohydrate-active enzymes of this genome, by CAZy family (locus or protein name [GenBank protein]).
Taxonomy ID: 70775
Lineage: cellular organisms; Bacteria; Pseudomonadati; Pseudomonadota; Gammaproteobacteria; Pseudomonadales; Pseudomonadaceae; Pseudomonas; Pseudomonas putida group
Glycoside Hydrolases (GH) in 32 proteins; GlycosylTransferases (GT) in 44 proteins; Polysaccharide Lyases (PL) in 2 proteins; Carbohydrate Esterases (CE) in 2 proteins; Auxiliary Activitys (AA) in 1 proteins; Carbohydrate-Binding Modules (CBM) in 9 proteins

GH3 (2): QRD44_21095 (NagZ) [XVE28414.1]; QRD44_24200 (BglX) [XVE25678.1]
GH5 (1): QRD44_23175 [XVE25480.1]
GH8 (1): QRD44_04435 (BcsZ) [XVE26733.1]
GH13 (4): QRD44_19570 [XVE24824.1]; QRD44_19535 [XVE24817.1]; QRD44_19565 (TreS) [XVE24823.1]; QRD44_17435 (TreS) [XVE24432.1]
GH17 (1): QRD44_22925 [XVE25440.1]
GH17+GT2 (1): QRD44_09760 [XVE27727.1]
GH19 (1): QRD44_20470 [XVE24988.1]
GH23 (5): QRD44_09320 (MltF) [XVE27642.1]; QRD44_13180 [XVE28374.1]; QRD44_21165 [XVE25122.1]; QRD44_19870 [XVE24880.1]; QRD44_15460 [XVE24072.1]
GH23+CBM50+CBM50 (1): QRD44_12355 [XVE28213.1]
GH24 (1): QRD44_20810 [XVE25054.1]
GH50 (1): QRD44_23640 [XVE25568.1]
GH73 (1): QRD44_11285 (FlgJ) [XVE28008.1]
GH77 (1): QRD44_19530 (MalQ) [XVE24816.1]
GH102 (1): QRD44_05965 [XVE27017.1]
GH103 (2): QRD44_00770 (MltB) [XVE26049.1]; QRD44_00735 [XVE26042.1]
GH148 (1): QRD44_16915 [XVE24332.1]
GH186 (1): QRD44_05695 [XVE26968.1]
GHnc (1): QRD44_15675 [XVE24112.1]
GT2 (10): QRD44_04425 (BcsA) [XVE26731.1]; QRD44_23935 [XVE25626.1]; QRD44_16865 [XVE24322.1]; QRD44_11335 [XVE28018.1]; QRD44_24985 (Alg8) [XVE25819.1]; QRD44_14235 [XVE23845.1]; QRD44_16035 [XVE24172.1]; QRD44_16890 [XVE24327.1]; QRD44_05700 (MdoH) [XVE26969.1]; QRD44_16880 [XVE24325.1]
GT2+GTnc+GTnc (1): QRD44_11300 [XVE28011.1]
GT4 (9): QRD44_16870 [XVE24323.1]; QRD44_02005 [XVE26273.1]; QRD44_06115 [XVE27046.1]; QRD44_16875 [XVE24324.1]; QRD44_21200 [XVE25129.1]; QRD44_22670 [XVE25389.1]; QRD44_07855 [XVE27365.1]; QRD44_06140 [XVE27051.1]; QRD44_24380 [XVE25710.1]
GT5 (1): QRD44_19520 (GlgA) [XVE24814.1]
GT9 (2): QRD44_02015 (WaaF) [XVE26275.1]; QRD44_02010 (WaaC) [XVE26274.1]
GT19 (1): QRD44_09875 (LpxB) [XVE27750.1]
GT26 (1): QRD44_16860 [XVE24321.1]
GT28 (1): QRD44_24720 (MurG) [XVE25774.1]
GT30 (1): QRD44_06190 (WaaA) [XVE27061.1]
GT35 (1): QRD44_05595 [XVE26950.1]
GT51 (4): QRD44_06805 (PbpC) [XVE27177.1]; QRD44_00060 (MrcB) [XVE25918.1]; QRD44_05375 [XVE26907.1]; QRD44_05260 (MtgA) [XVE26884.1]
GT73 (1): QRD44_15705 [XVE24118.1]
GT84+GH189+GH94 (1): QRD44_07240 [XVE27250.1]
GT104 (1): QRD44_22355 (EarP) [XVE25332.1]
GT112 (1): QRD44_03620 [XVE26583.1]
GT119 (2): QRD44_00775 (RodA) [XVE28308.1]; QRD44_24725 (FtsW) [XVE28426.1]
GT121 (1): QRD44_06150 [XVE27053.1]
GTnc (3): QRD44_06135 [XVE27050.1]; QRD44_06130 [XVE27049.1]; QRD44_17000 (NrfB) [XVE24349.1]
PL5 (1): QRD44_25015 [XVE25824.1]
PL7 (1): QRD44_18620 [XVE24650.1]
CE4 (1): QRD44_11750 (PuuE) [XVE28099.1]
CE11 (1): QRD44_24690 (LpxC) [XVE25768.1]
AA10+CBM12 (1): QRD44_19410 [XVE24795.1]
CBM48+GH13 (3): QRD44_19545 (GlgX) [XVE24819.1]; QRD44_19560 (GlgB) [XVE24822.1]; QRD44_19525 (TreZ) [XVE24815.1]
CBM50 (4): QRD44_06330 [XVE27088.1]; QRD44_02460 (LysM) [XVE26359.1]; QRD44_09955 [XVE27763.1]; QRD44_19165 [XVE24749.1]